Heme synthesis in Tropheryma whipplei TW08 27
Subsystem of AGORA2 Tropheryma whipplei TW08 27, a genome-scale metabolic model of Tropheryma whipplei TW08 27, version 2.01. It holds 10 reactions and 6 genes.

1. Porphobilinogen Synthase, EC 4.2.1.24
   2 5-Amino-4-oxopentanoate → 2 Water + proton + Porphobilinogen  (cytosol)
   Genes: hemB
   Rhea 24067; KEGG R00036; MetaNetX MNXR103095

2. Hydroxymethylbilane Synthase, EC 2.5.1.61, 4.3.1.8
   Water + 4 Porphobilinogen → Hydroxymethylbilane + 4 Ammonium  (cytosol)
   Genes: hemC
   Rhea 13188; KEGG R00084; MetaNetX MNXR100658

3. Uroporphyrinogen-Iii Synthase, EC 4.2.1.75
   Hydroxymethylbilane → Water + Uroporphyrinogen III  (cytosol)
   Genes: TW_RS04045
   KEGG R03165; MetaNetX MNXR105139

4. Uroporphyrinogen Decarboxylase (Uroporphyrinogen Iii), EC 4.1.1.37
   4 proton + Uroporphyrinogen III → 4 Carbon dioxide + Coproporphyrinogen III  (cytosol)
   Genes: hemE
   KEGG R03197; MetaNetX MNXR105140

5. Coproporphyrinogen Oxidase (O2 Required), EC 1.3.3.3
   Coproporphyrinogen III + 2 proton + O2 → 2 Carbon dioxide + 2 Water + Protoporphyrinogen IX  (cytosol)
   Rhea 18260; KEGG R03220; MetaNetX MNXR96880

6. coproporphyrinogen oxidase (O2 required), reversed
   2 Carbon dioxide + 2 Hydrogen peroxide + Protoporphyrinogen IX → Coproporphyrinogen III + 2 proton + 2 O2  (cytosol)

7. protoporphyrin hydrolase, EC 1.3.3.4
   3 O2 + 2 Protoporphyrinogen IX → 6 Water + 2 Protoporphyrin  (cytosol)
   MetaNetX MNXR69777

8. Ferrochelatase, Cytosol
   Fe2+ + Protoporphyrin → 2 proton + Protoheme  (cytosol)
   Genes: TW_RS04055
   MetaNetX MNXR70157

9. Heme O synthase, EC 2.5.1.-
   Farnesyl diphosphate + Water + Protoheme → Heme O + Diphosphate  (cytosol)
   Genes: TW_RS02305
   MetaNetX MNXR83103

10. uroporphyrinogen decarboxylase (uroporphyrinogen I), EC 4.1.1.37
   UroporphyrinogenI + 4 proton → 4 Carbon dioxide + Coproporphyrinogen I  (cytosol)
   Genes: hemE
   MetaNetX MNXR5289

Genes: TW_RS04055, TW_RS02305, hemC, hemB, TW_RS04045, hemE